EMBL GEMs Comamonas terrae NBRC 106524: Carbohydrates and related molecules
Organism: Comamonas terrae NBRC 106524
8 reactions and 5 genes.
The model file names no subsystems; reactions are grouped by the subsystem or pathway that their identifiers have in BiGG, VMH, KEGG or MetaCyc, so a group may be only a fragment of its pathway.

- H2O + NAD+ + Propanal -> 2 H+ + NADH + Propionate (n-C3:0) in the cytosol. Aldehyde dehydrogenase  propanal  NAD, encoded by Cte04_RS16965.
- H2O + NAD+ + Aminoacetaldehyde -> Glycine + H+ + NADH in the cytosol. Aldehyde dehydrogenase  aminoacetaldehyde  NAD, encoded by Cte04_RS16965.
- H2O + NAD+ + Hexanal -> 2 H+ + Hexanoate (n-C6:0) + NADH in the cytosol. Aldehyde dehydrogenase  hexanal  NAD (EC 1.2.1.3, 1.2.1.36, 1.2.1.48), encoded by Cte04_RS16965.
- D Galactarate -> H2O + 5 Dehydro 4 deoxy D glucarate in the cytosol. Galactarate dehydratase (EC 4.2.1.42), encoded by garD.
- 5 Dehydro 4 deoxy D glucarate -> Pyruvate + 2 Hydroxy 3 oxopropanoate in the cytosol. 5 dehydro 4 deoxyglucarate aldolase (EC 4.1.2.20), no gene assigned.
- (R)-Glycerate + NAD+ <-> H+ + NADH + 2 Hydroxy 3 oxopropanoate in the cytosol. 2 hydroxy 3 oxopropionate reductase  NAD (EC 1.1.1, 1.1.1.60), encoded by Cte04_RS09120.
- D-Glucarate -> H2O + 5 Dehydro 4 deoxy D glucarate in the cytosol. Glucarate dehydratase (EC 4.2.1.40), encoded by Cte04_RS08450.
- H+ + L-tartrate -> CO2 + (R)-Glycerate in the cytosol. Tartrate decarboxylase (EC 4.1.1.73), encoded by Cte04_RS11580.

Genes: Cte04_RS16965, garD, Cte04_RS08450, Cte04_RS09120, Cte04_RS11580